Nucleotide interconversion in Bacillus andreraoultii KW 12
Subsystem of AGORA2 Bacillus andreraoultii KW 12, a genome-scale metabolic model of Bacillus andreraoultii KW 12, version 2.01. It holds 51 reactions and 27 genes.

reaction | equation | compartment | EC | gene rule | PMID
ADK1: Adenylate Kinase | AMP + ATP ⇌ 2 ADP | cytosol | 2.7.4.3 | BN1078_RS05360 | -
ADK2: adenylate kinase (Inorganic triphosphate) | AMP + triphosphate(5-) ⇌ ADP + Diphosphate | cytosol | 2.7.4.3 | BN1078_RS05360 | -
ADNCYC: Adenylate Cyclase | ATP → 3,5-cyclic AMP(1-) + Diphosphate | cytosol | 4.6.1.1 | BN1078_RS17830 or BN1078_RS17830 | -
ADPRDP: ADPribose Diphosphatase | ADPribose + Water → AMP + 2 proton + alpha-D-Ribose 5-phosphate | cytosol | 3.6.1.13 | BN1078_RS12445 | -
BPNT: 3, 5-Bisphosphate Nucleotidase | Water + adenosine 3,5-bismonophosphate(4-) → AMP + hydrogenphosphate | cytosol | 3.1.3.7, 3.1.3.97 | - | -
CYTDK1: ATPcytidine 5-Phosphotransferase | ATP + Cytidine → ADP + CMP + proton | cytosol | 2.7.1.213, 2.7.1.48 | BN1078_RS11530 | -
CYTDK2: cytidine kinase (GTP) | Cytidine + GTP → CMP + GDP + proton | cytosol | 2.7.1.213, 2.7.1.48 | BN1078_RS11530 | -
CYTK1: Cytidylate Kinase (CMP) | ATP + CMP ⇌ ADP + CDP | cytosol | 2.7.4.14, 2.7.4.25 | BN1078_RS12670 | -
NDPK3: Nucleoside-Diphosphate Kinase (ATP:CDP) | ATP + CDP ⇌ ADP + CTP | cytosol | 2.7.4.6 | BN1078_RS12755 | -
RNDR3: Ribonucleoside-Diphosphate Reductase (CDP) | CDP + Reduced thioredoxin → dCDP + Water + Oxidized thioredoxin | cytosol | 1.17.4.1 | BN1078_RS04455 or BN1078_RS04445 | -
CYTK2: Cytidylate Kinase (dCMP) | ATP + dCMP ⇌ ADP + dCDP | cytosol | 2.7.4.13, 2.7.4.14, 2.7.4.25 | BN1078_RS12670 | -
NDPK7: Nucleoside-Diphosphate Kinase (ATP:dCDP) | ATP + dCDP ⇌ ADP + dCTP | cytosol | 2.7.4.6 | BN1078_RS12755 | -
DURIK1: Deoxyuridine Kinase (ATP:Deoxyuridine) | ATP + Deoxyuridine → ADP + dUMP + proton | cytosol | 2.7.1.145, 2.7.1.21 | BN1078_RS06790 | -
TMDS: Thymidylate Synthase | dUMP + 5,10-Methylenetetrahydrofolate → 7,8-Dihydrofolate + dTMP | cytosol | 2.1.1.45 | BN1078_RS13105 | -
DTMPK: DTMP Kinase | ATP + dTMP → ADP + dTDP | cytosol | 2.7.4.12, 2.7.4.13, 2.7.4.9 | BN1078_RS00155 | -
NDPK4: Nucleoside-Diphosphate Kinase (ATP:dTDP) | ATP + dTDP ⇌ ADP + dTTP | cytosol | 2.7.4.6 | BN1078_RS12755 | -
DURIPP: Deoxyuridine Phosphorylase | Deoxyuridine + hydrogenphosphate ⇌ 2-Deoxy-D-ribose 1-phosphate + uracil | cytosol | 2.4.2.1, 2.4.2.2, 2.4.2.3, 2.4.2.4 | (BN1078_RS00910 or BN1078_RS13165) or BN1078_RS12480 | -
NDPK1: Nucleoside-Diphosphate Kinase (ATP:GDP) | ATP + GDP ⇌ ADP + GTP | cytosol | 2.7.4.6 | BN1078_RS12755 | -
NDPK2: Nucleoside-Diphosphate Kinase (ATP:UDP) | ATP + UDP ⇌ ADP + UTP | cytosol | 2.7.4.6 | BN1078_RS12755 | -
CTPS1: CTP Synthase (NH3) | ATP + Ammonium + UTP → ADP + CTP + 2 proton + hydrogenphosphate | cytosol | 6.3.4.2 | BN1078_RS06750 | -
CYTDK4: UTPcytidine 5-phosphotransferase | Cytidine + UTP → CMP + proton + UDP | cytosol | 2.7.1.48 | BN1078_RS11530 | -
NTD7: 5-Nucleotidase (AMP) | AMP + Water → Adenosine + hydrogenphosphate | cytosol | 3.1.3.5 | BN1078_RS07115 | -
PUNP1: Purine-Nucleoside Phosphorylase (Adenosine) | Adenosine + hydrogenphosphate ⇌ Adenine + alpha-D-Ribose 1-phosphate | cytosol | 2.4.2.1 | BN1078_RS00910 or BN1078_RS13165 | -
ADD: adenine deaminase | Adenine + Water + proton → Hypoxanthine + Ammonium | cytosol | 3.5.4.2 | BN1078_RS03080 | -
PUNP7: Purine-Nucleoside Phosphorylase (Xanthosine) | hydrogenphosphate + xanthosine ⇌ alpha-D-Ribose 1-phosphate + Xanthine | cytosol | 2.4.2.-, 2.4.2.1 | BN1078_RS00910 or BN1078_RS13165 | -
RNDR1: Ribonucleoside-Diphosphate Reductase (ADP) | ADP + Reduced thioredoxin → dADP + Water + Oxidized thioredoxin | cytosol | 1.17.4.1 | BN1078_RS04455 or BN1078_RS04445 | -
GK2: guanylate kinase (GMPdATP) | dATP + GMP ⇌ dADP + GDP | cytosol | 2.7.4.8 | BN1078_RS16410 | -
NDPK8: Nucleoside-Diphosphate Kinase (ATP:dADP) | ATP + dADP ⇌ ADP + dATP | cytosol | 2.7.4.6 | BN1078_RS12755 | -
r0345: ATP:AMP Phosphotransferase Ec:2.7.4.11 | ATP + dAMP(2-) ⇌ ADP + dADP | cytosol | 2.7.4.11 | BN1078_RS05360 | -
RNDR2: Ribonucleoside-Diphosphate Reductase (GDP) | GDP + Reduced thioredoxin → dGDP + Water + Oxidized thioredoxin | cytosol | 1.17.4.1 | BN1078_RS04455 or BN1078_RS04445 | -
DGK1: Deoxyguanylate Kinase (dGMP:ATP) | ATP + dGMP ⇌ ADP + dGDP | cytosol | 2.7.4.12, 2.7.4.13, 2.7.4.8 | BN1078_RS16410 | -
NDPK5: Nucleoside-Diphosphate Kinase (ATP:dGDP) | ATP + dGDP ⇌ ADP + dGTP | cytosol | 2.7.4.6 | BN1078_RS12755 | -
RNDR4: Ribonucleoside-Diphosphate Reductase (UDP) | Reduced thioredoxin + UDP → dUDP + Water + Oxidized thioredoxin | cytosol | 1.17.4.1 | BN1078_RS04455 or BN1078_RS04445 | -
NDPK6: Nucleoside-Diphosphate Kinase (ATP:dUDP) | ATP + dUDP ⇌ ADP + dUTP | cytosol | 2.7.4.6 | BN1078_RS12755 | -
SADT: Sulfate Adenylyltransferase | ATP + proton + sulfate → 5-adenylyl sulfate(2-) + Diphosphate | cytosol | 2.7.7.4 | BN1078_RS14405 or BN1078_RS18435 | -
ADSK: Adenylyl-Sulfate Kinase | 5-adenylyl sulfate(2-) + ATP → ADP + proton + Phosphoadenosine phosphosulfate | cytosol | 2.7.1.25 | BN1078_RS14400 or BN1078_RS14140 | -
TMDK1: Thymidine Kinase (ATP:Thymidine) | ATP + Thymidine → ADP + dTMP + proton | cytosol | 2.7.1.145, 2.7.1.21 | BN1078_RS06790 | -
URIDK1: uridylate kinase (UMP) | ATP + UMP → ADP + UDP | cytosol | 2.7.4.22 | - | -
ADSS: Adenylosuccinate Synthase | L-aspartate + GTP + IMP → N6-(1,2-Dicarboxyethyl)-AMP + GDP + 2 proton + hydrogenphosphate | cytosol | 6.3.4.4 | BN1078_RS06135 | -
CYTDK3: ITPcytidine 5-phosphotransferase | Cytidine + ITP(3-) → CMP + proton + IDP(3-) | cytosol | 2.7.4.14 | BN1078_RS12670 | -
NDPK9: Nucleoside-Diphosphate Kinase (ATP:IDP) | ATP + IDP(3-) ⇌ ADP + ITP(3-) | cytosol | 2.7.4.6 | BN1078_RS12755 | -
DADNK: Deoxyadenosine Kinase | ATP + 2-deoxyadenosine → ADP + dAMP(2-) + proton | cytosol | 2.7.1.145, 2.7.1.74, 2.7.1.76 | BN1078_RS05685 and BN1078_RS05685 | -
NTD6: 5-Nucleotidase (dAMP) | dAMP(2-) + Water → 2-deoxyadenosine + hydrogenphosphate | cytosol | 3.1.3.5, 3.1.3.89 | BN1078_RS07115 | -
GK1: Guanylate Kinase (GMP:ATP) | ATP + GMP ⇌ ADP + GDP | cytosol | 2.7.4.8 | BN1078_RS16410 | -
GMPR: GMP Reductase | GMP + 2 proton + Nicotinamide adenine dinucleotide phosphate - reduced → IMP + Nicotinamide adenine dinucleotide phosphate + Ammonium | cytosol | 1.7.1.7 | BN1078_RS17365 | -
IMPD: IMP Dehydrogenase | Water + IMP + Nicotinamide adenine dinucleotide → proton + Nicotinamide adenine dinucleotide - reduced + Xanthosine 5-phosphate | cytosol | 1.1.1.205 | BN1078_RS05700 or BN1078_RS16895 | -
GMPS2: GMP Synthase | ATP + L-glutamine + Water + Xanthosine 5-phosphate → AMP + L-glutamate + GMP + 2 proton + Diphosphate | cytosol | 6.3.5.2 | - | -
NTD9: 5-Nucleotidase (GMP) | GMP + Water → Guanosine + hydrogenphosphate | cytosol | 3.1.3.5 | BN1078_RS07115 | -
NTD10: 5-Nucleotidase (XMP) | Water + Xanthosine 5-phosphate → hydrogenphosphate + xanthosine | cytosol | 3.1.3.5 | BN1078_RS07115 | -
NTD8: 5-Nucleotidase (dGMP) | dGMP + Water → Deoxyguanosine + hydrogenphosphate | cytosol | 3.1.3.5, 3.1.3.89 | BN1078_RS07115 | -
r0456: ATP:Deoxyguanosine 5-Phosphotransferase | ATP + Deoxyguanosine → ADP + dGMP + proton | cytosol | 2.7.1.113 | BN1078_RS05685 and BN1078_RS05685 | -